EMBL GEMs Lactobacillus mixtipabuli IWT30: Purine and Pyrimidine Biosynthesis
Organism: Lactobacillus mixtipabuli IWT30
23 reactions and 22 genes.
The model file names no subsystems; reactions are grouped by the subsystem or pathway that their identifiers have in BiGG, VMH, KEGG or MetaCyc, so a group may be only a fragment of its pathway.

1. Phosphoribosylaminoimidazole carboxylase (mutase rxn) (AIRC3), EC 5.4.99.18
   5-amino-1-(5-phospho-D-ribosyl)imidazole-4-carboxylate <=> 5-phosphoribosyl-5-carboxyaminoimidazole  (cytosol)
   Genes: WP_089108405.1

2. Aspartate carbamoyltransferase (ASPCT), EC 2.1.3.2
   L-Aspartate + Carbamoyl phosphate => N-Carbamoyl-L-aspartate + H+ + Phosphate  (cytosol)
   Genes: WP_089108730.1

3. Dihydroorotase (DHORTS), EC 3.5.2.3
   (S)-Dihydroorotate + H2O <=> N-Carbamoyl-L-aspartate + H+  (cytosol)
   Genes: WP_089108729.1

4. CTP synthase (glutamine) (CTPS2), EC 6.3.4.2
   ATP + L-Glutamine + H2O + UTP => ADP + CTP + L-Glutamate + 2 H+ + Phosphate  (cytosol)
   Genes: WP_089110083.1

5. Dihydoorotic acid dehydrogenase  irreversible (DHORDi), EC 1.3.99.11
   (S)-Dihydroorotate + O2 => Hydrogen peroxide + Orotate  (cytosol)
   Genes: WP_089109090.1

6. Orotate phosphoribosyltransferase (ORPT), EC 2.4.2.10
   Orotidine 5'-phosphate + Diphosphate <=> Orotate + 5-Phospho-alpha-D-ribose 1-diphosphate  (cytosol)
   Genes: WP_089108708.1 or WP_089109118.1

7. Glutamine phosphoribosyldiphosphate amidotransferase (GLUPRT), EC 2.4.2.14
   L-Glutamine + H2O + 5-Phospho-alpha-D-ribose 1-diphosphate => L-Glutamate + Diphosphate + 5-Phospho-beta-D-ribosylamine  (cytosol)
   Genes: WP_089108401.1

8. Phosphoribosylglycinamide synthase (PRAGSr), EC 6.3.4.13
   ATP + Glycine + 5-Phospho-beta-D-ribosylamine <=> ADP + N1-(5-Phospho-D-ribosyl)glycinamide + H+ + Phosphate  (cytosol)
   Genes: WP_089108398.1

9. Phosphoribosylglycinamide formyltransferase (GARFT), EC 2.1.2.2
   10-Formyltetrahydrofolate + N1-(5-Phospho-D-ribosyl)glycinamide <=> N2-Formyl-N1-(5-phospho-D-ribosyl)glycinamide + H+ + 5,6,7,8-Tetrahydrofolate  (cytosol)
   Genes: WP_089108428.1

10. Phosphoribosylaminoimidazolecarboxamide formyltransferase (AICART), EC 2.1.2.3
   10-Formyltetrahydrofolate + 5-Amino-1-(5-Phospho-D-ribosyl)imidazole-4-carboxamide <=> 5-Formamido-1-(5-phospho-D-ribosyl)imidazole-4-carboxamide + 5,6,7,8-Tetrahydrofolate  (cytosol)
   Genes: WP_089108399.1

11. Orotidine-5'-phosphate decarboxylase (OMPDC), EC 4.1.1.23
   H+ + Orotidine 5'-phosphate => CO2 + UMP  (cytosol)
   Genes: WP_089108709.1

12. Phosphoribosylaminoimidazole synthase (PRAIS), EC 6.3.3.1
   ATP + 2-(Formamido)-N1-(5-phospho-D-ribosyl)acetamidine => ADP + 5-amino-1-(5-phospho-D-ribosyl)imidazole + 2 H+ + Phosphate  (cytosol)
   Genes: WP_089108400.1

13. Phosphoribosylaminoimidazole carboxylase (AIRC2), EC 6.3.4.18
   5-amino-1-(5-phospho-D-ribosyl)imidazole + ATP + Bicarbonate => 5-phosphoribosyl-5-carboxyaminoimidazole + ADP + H+ + Phosphate  (cytosol)
   Genes: WP_089108404.1

14. Phosphoribosylaminoimidazolesuccinocarboxamide synthase (PRASCSi), EC 6.3.2.6
   5-amino-1-(5-phospho-D-ribosyl)imidazole-4-carboxylate + L-Aspartate + ATP => (S)-2-[5-Amino-1-(5-phospho-D-ribosyl)imidazole-4-carboxamido]succinate + ADP + H+ + Phosphate  (cytosol)
   Genes: WP_089108430.1

15. Adenylosuccinate lyase (ADSL2r), EC 4.3.2.2
   (S)-2-[5-Amino-1-(5-phospho-D-ribosyl)imidazole-4-carboxamido]succinate <=> 5-Amino-1-(5-Phospho-D-ribosyl)imidazole-4-carboxamide + Fumarate  (cytosol)
   Genes: WP_089108098.1

16. Adenylsuccinate lyase (ADSL1r), EC 4.3.2.2
   N6-(1,2-Dicarboxyethyl)-AMP <=> AMP + Fumarate  (cytosol)
   Genes: WP_089108098.1

17. Fumarate dependent DHORD (DHORDfum), EC 1.3.98.1
   (S)-Dihydroorotate + Fumarate => Orotate + Succinate  (cytosol)
   Genes: WP_089109090.1

18. Adenylosuccinate synthase (ADSS), EC 6.3.4.4
   L-Aspartate + GTP + IMP => N6-(1,2-Dicarboxyethyl)-AMP + GDP + 2 H+ + Phosphate  (cytosol)
   Genes: WP_089108099.1

19. Guanylate kinase  GMPdATP (GK2), EC 2.7.4.8
   DATP + GMP <=> DADP + GDP  (cytosol)
   Genes: WP_089109504.1

20. GMP reductase (GMPR), EC 1.7.1.7
   GMP + 2 H+ + NADPH => IMP + NADP+ + Ammonium  (cytosol)
   Genes: WP_089108168.1

21. IMP dehydrogenase (IMPD), EC 1.1.1.205
   H2O + IMP + NAD+ => H+ + NADH + Xanthosine 5'-phosphate  (cytosol)
   Genes: WP_089108019.1

22. GMP synthase (GMPS), EC 6.3.5.2
   ATP + Ammonium + Xanthosine 5'-phosphate => AMP + GMP + 2 H+ + Diphosphate  (cytosol)
   Genes: WP_089109109.1

23. GMP synthase (GMPS2), EC 6.3.5.2
   ATP + L-Glutamine + H2O + Xanthosine 5'-phosphate => AMP + L-Glutamate + GMP + 2 H+ + Diphosphate  (cytosol)
   Genes: WP_089108653.1 or WP_089109109.1

Genes: WP_089108098.1, WP_089108099.1, WP_089108399.1, WP_089108404.1, WP_089108405.1, WP_089108730.1, WP_089110083.1, WP_089109090.1, WP_089108729.1, WP_089108428.1, WP_089109504.1, WP_089108401.1, WP_089108168.1, WP_089109109.1, WP_089108653.1, WP_089108019.1, WP_089108709.1, WP_089108708.1, WP_089109118.1, WP_089108398.1, WP_089108400.1, WP_089108430.1